Organism: Oryza brachyantha
Source: MapMan bin assignment (PLAZA 5.0)

Genes assigned to this bin (1):
- LOC102704240 (protein TRIGALACTOSYLDIACYLGLYCEROL 1, chloroplastic)

MapMan bin: Lipid metabolism > lipid trafficking > endoplasmic reticulum-plastid lipid transfer > TGD lipid importer complex > permease component TGD1
Identifier: 5.8.2.2.1
Parent bin: Lipid metabolism > lipid trafficking > endoplasmic reticulum-plastid lipid transfer > TGD lipid importer complex
